Transport, peroxisome in Yarrowia lipolytica CLIB122
Subsystem of eciYali_batch (ecModels, model), a genome-scale metabolic model of Yarrowia lipolytica CLIB122. It holds 3 reactions and 3 genes.

1. fatty acyl-CoA transport via ABC system (C18:2)
   ATP [cytoplasm] + H2O [cytoplasm] + linoleoyl-CoA [cytoplasm] => ADP [cytoplasm] + H+ [cytoplasm] + phosphate [cytoplasm] + linoleoyl-CoA [peroxisome]
   Genes: YALI0D04246g and YALI0A06655g
   Note: Manual curation from iYali4

2. octadecenoate (n-C18:1) transport, cytoplasm-peroxisome
   linoleate [cytoplasm] => linoleate [peroxisome]
   Genes: YALI0C04092g
   Note: Manual curation from iYali4

3. octadecenoate (n-C18:1) transport, cytoplasm-peroxisome (reversible)
   linoleate [peroxisome] => linoleate [cytoplasm]
   Genes: YALI0C04092g
   Note: Manual curation from iYali4